2754045.3 (emmamglass/ProbioticsAndWomensHealth): Phenylalanine metabolism
Organism: Aeromicrobium phoceense
24 reactions and 48 genes.
The model file names no subsystems; reactions are grouped by the subsystem or pathway that their identifiers have in BiGG, VMH, KEGG or MetaCyc, so a group may be only a fragment of its pathway.
The model names genes by KEGG entries, such as paru:CYR75_15100. These are probably homologs, not this organism's own genes.

reaction | equation | compartment | EC | gene rule | PMID
rxn38535_c: 3-oxo-5,6-dehydrosuberyl-CoA thiolase | (5Z)-7-carboxy-3-oxohept-5-enoyl-CoA + CoA ⇌ Acetyl-CoA + 5-Carboxy-2-pentenoyl-CoA | cytosol | 2.3.1.16 | paru:CYR75_15100 or aalg:AREALGSMS7_02917 or aeb:C6I20_03660 or euz:DVS28_a2749 or kphy:AOZ06_45495 | -
rxn00598_c: Succinyl-CoA:acetyl-CoA C-acyltransferase | Acetyl-CoA + Succinyl-CoA ⇌ 3-Oxoadipyl-CoA + CoA | cytosol | 2.3.1.-, 2.3.1.16, 2.3.1.174 | fsy:FsymDg_2013 or cgj:AR0_03320 | -
rxn37809_c: 3-Hydroxyadipyl-Coa Dehydrogenase | (3S)-3-Hydroxyadipyl-CoA + NAD ⇌ 3-Oxoadipyl-CoA + NADH + H+ | cytosol | 1.1.1.157, 1.1.1.35 | muz:H4N58_19105 or aer:AERYTH_06780 or aer:AERYTH_01170 or mgo:AFA91_09905 | -
rxn37816_c: 2,3-Dehydroadipyl-Coa Hydratase | (3S)-3-Hydroxyadipyl-CoA ⇌ H2O + 5-Carboxy-2-pentenoyl-CoA | cytosol | 4.2.1.17 | muz:H4N58_19105 or aer:AERYTH_00375 or aeb:C6I20_16075 or aer:AERYTH_00690 or aeb:C6I20_03625 or aeb:C6I20_08675 or dex:HWD60_13890 | -
rxn16678_c: 2-(1,2-Epoxy-1,2-Dihydrophenyl)Acetyl-Coa Isomerase | 2-Oxepin-2(3H)-ylideneacetyl-CoA → 2-(1,2-Epoxy-1,2-dihydrophenyl)acetyl-CoA | cytosol | 5.3.3.18 | paru:CYR75_15100 or aalg:AREALGSMS7_02917 or aeb:C6I20_03660 or euz:DVS28_a2749 or kphy:AOZ06_45495 | -
rxn04598_c: trans-Cinnamate,NADH:oxygen oxidoreductase (2,3-hydroxylating) | (E)-Cinnamate + NADH + O2 + H+ → cis-3-(3-Carboxyethenyl)-3,5-cyclohexadiene-1,2-diol + NAD | cytosol | 1.14.12.19 | mgg:MPLG2_1904 or tro:trd_A0838 or aef:GEV26_08065 | -
rxn38314_c: Phenylpyruvate Dioxygenase | O2 + Phenylpyruvate → 2-Hydroxyphenylacetate + CO2 | cytosol | 1.13.11.27 | aef:GEV26_04380 | -
rxn33688_c: Caffeoyl-CoA O-methyltransferase | Caffeoyl-CoA + S-Adenosyl-L-methionine ⇌ Feruloyl-CoA + S-Adenosyl-homocysteine + H+ | cytosol | 2.1.1.104 | mhd:Marky_1547 | -
rxn38254_c: Phenylalanine Transaminase | L-Glutamate + Phenylpyruvate ⇌ 2-Oxoglutarate + L-Phenylalanine | cytosol | 2.6.1.1, 2.6.1.5, 2.6.1.57 | cku:UL82_00420 or aez:C3E78_07260 or aef:GEV26_17010 | -
rxn32630_c: L-Phenylalanine:Oxygen Oxidoreductase (Decarboxylating) | L-Phenylalanine + O2 → H2O + CO2 + 2-Phenylacetamide | cytosol | 1.11.1.21, 1.11.1.7, 1.13.12.9 | nml:Namu_3813 | -
rxn32389_c: 2-phenylacetamide amidohydrolase | 2-Phenylacetamide + H2O + H+ ⇌ PACT + NH3 | cytosol | 3.5.1.4 | vei:Veis_0353 or aer:AERYTH_00925 or gta:BCM27_03525 or lagg:B0E33_10030 or cet:B8281_12680 | -
rxn30045_c: Phenylacetate-Coa Ligase | ATP + CoA + PACT → PPi + AMP + 2 H+ + Phenylacetyl-CoA | cytosol | 6.2.1.30 | dwd:DSCW_47150 or dov:DSCO28_35770 or dalk:DSCA_28400 or dba:Dbac_1405 | -
rxn16681_c: R09840 | Phenylacetyl-CoA + H2O → 2-phenylacetate + CoA + H+ | cytosol | 3.1.2.- | deu:DBW_2245 or nod:FOH10_06810 or des:DSOUD_0525 | -
rxn16679_c: Phenylacetyl-Coa:Oxygen Oxidoreductase (1,2-Epoxidizing) | NADPH + O2 + H+ + Phenylacetyl-CoA → H2O + NADP + 2-(1,2-Epoxy-1,2-dihydrophenyl)acetyl-CoA | cytosol | 1.14.13.149 | bts:Btus_1235 or npn:JI59_20045 or paru:CYR75_04970 | -
rxn04999_c: phenylacetyl-CoA:quinone oxidoreductase | H2O + 2 Chinone + Phenylacetyl-CoA ⇌ Phenylglyoxylyl-CoA + 2 Quinol | cytosol | 1.17.5.1 | aza:AZKH_2905 | -
rxn05047_c: phenylglyoxylyl-CoA hydrolase | H2O + Phenylglyoxylyl-CoA → CoA + H+ + Benzoylformate | cytosol | 3.1.2.25 | aza:AZKH_2905 | -
rxn01315_c: L-Phenylalanine,Tetrahydrobiopterin:Oxygen Oxidoreductase (4-Hydroxylating) | Tetrahydrobiopterin + O2 + L-Phenylalanine → L-Tyrosine + H2O + Dihydrobiopterin | cytosol | 1.14.16.1 | aer:AERYTH_01875 | -
rxn00497_c: L-Phenylalanine Carboxy-Lyase (Phenylethylamine-Forming) | L-Phenylalanine + H+ → Phenethylamine + CO2 | cytosol | 4.1.1.28, 4.1.1.53 | ksk:KSE_08450 | -
rxn19157_c: Aminephen-Rxn.P | Phenethylamine + H2O + O2 → alpha-Tolualdehyde + NH3 + H2O2 | cytosol | 1.4.3.21, 1.4.3.4, 1.4.3.6 | muz:H4N58_05375 | -
rxn38430_c: Phenylethylalcohol:NAD+ oxidoreductase | NADH + H+ + alpha-Tolualdehyde ⇌ 2-phenylethanol + NAD | cytosol | 1.1.1.1, 1.1.1.90 | psul:AU252_00360 | -
rxn01610_c: Phenylpropanoate:NAD+ delta2-oxidoreductase | NADH + H+ + (E)-Cinnamate ⇌ Phenylpropanoate + NAD | cytosol | 1.3.1.31 | actt:DDD63_10190 | -
rxn04597_c: 3-phenylpropanoate,NADH:oxygen oxidoreductase (2,3-hydroxylating) | Phenylpropanoate + NADH + O2 + H+ → cis-3-(3-carboxyethyl)-3,5-cyclohexadiene-1,2-diol + NAD | cytosol | 1.14.12.19 | mgg:MPLG2_1904 or tro:trd_A0838 or aef:GEV26_08065 | -
rxn04604_c: 2-hydroxy-6-ketononotrienedioate hydrolase | 2-Hydroxy-6-ketononatrienedioate + H2O → H+ + Fumarate + Oxopent-4-enoate | cytosol | 3.7.1.-, 3.7.1.14 | nik:F5I99_08970 | -
rxn01895_c: 2-Hydroxy-6-Oxonona-2,4-Diene-1,9-Dioate Succinylhydrolase | 2-Hydroxy-6-oxonona-2,4-diene-1,9-dioate + H2O → Succinate + H+ + Oxopent-4-enoate | cytosol | 3.7.1.-, 3.7.1.14 | nik:F5I99_08970 | -

Genes: vei:Veis_0353, aer:AERYTH_00925, gta:BCM27_03525, lagg:B0E33_10030, cet:B8281_12680, paru:CYR75_15100, aalg:AREALGSMS7_02917, aeb:C6I20_03660, euz:DVS28_a2749, kphy:AOZ06_45495, deu:DBW_2245, nod:FOH10_06810, des:DSOUD_0525, dwd:DSCW_47150, dov:DSCO28_35770, dalk:DSCA_28400, dba:Dbac_1405, muz:H4N58_19105, aer:AERYTH_06780, aer:AERYTH_01170, mgo:AFA91_09905, aer:AERYTH_00375, aeb:C6I20_16075, aer:AERYTH_00690, aeb:C6I20_03625, aeb:C6I20_08675, dex:HWD60_13890, fsy:FsymDg_2013, cgj:AR0_03320, nml:Namu_3813, muz:H4N58_05375, mgg:MPLG2_1904, tro:trd_A0838, aef:GEV26_08065, bts:Btus_1235, npn:JI59_20045, paru:CYR75_04970, aef:GEV26_04380, mhd:Marky_1547, aer:AERYTH_01875, cku:UL82_00420, aez:C3E78_07260, aef:GEV26_17010, ksk:KSE_08450, psul:AU252_00360, actt:DDD63_10190, aza:AZKH_2905, nik:F5I99_08970